Organism: Homo sapiens
Evidence: text mining, prediction, high-throughput screens or automatic expansion of pathway diagrams; not curated as such by hand

Text-mined or predicted regulation:
RUNX1 (Runt-related transcription factor 1) regulates transcription of [this gene product] [PAZAR, DoRothEA confidence D; PMID 20019798]
Transcription factors without a cited paper, each regulates transcription of [this gene product]: CEBPA [HOCOMOCO, PAZAR, DoRothEA confidence C]; CTCF [ENCODE-proximal, PAZAR, DoRothEA confidence D]; E2F1, TP53 [JASPAR, PAZAR, DoRothEA confidence C]; E2F4, FOXP1, GATA3, HNF4A, STAT1, TAL1, TFAP2C [PAZAR, DoRothEA confidence D]; FOXA1 [ENCODE-proximal, HOCOMOCO, JASPAR, PAZAR, DoRothEA confidence C]

Target: FCHO2
Identifier: Q0JRZ9
Protein name: F-BAR domain only protein 2